RNA biosynthesis > RNA polymerase II-dependent transcription > transcription elongation > ELONGATOR transcription elongation complex > associated regulatory component DRL1
Acer truncatum, MapMan bin assignment (PLAZA 5.0)

Identifier: 15.3.5.2.7
Parent bin: RNA biosynthesis > RNA polymerase II-dependent transcription > transcription elongation > ELONGATOR transcription elongation complex

Genes assigned to this bin (1):
- Atru.chr11.1655
